# Solute transport > carrier-mediated transport > DMT superfamily > solute transporter (NIPA)

Organism: Setaria italica
Source: MapMan bin assignment (PLAZA 5.0)

Genes assigned to this bin (11):
Seita.1G175200, Seita.3G181600, Seita.8G066800, Seita.4G281000, Seita.5G289700, Seita.5G397600, Seita.1G165200, Seita.3G001000, Seita.3G231900, Seita.5G404200, Seita.3G236400

Identifier: 24.2.1.4
Parent bin: Solute transport > carrier-mediated transport > DMT superfamily
